# Listeria ivanovii subsp. ivanovii WSLC 3010

Carbohydrate-active enzymes of this genome, by CAZy family (locus or protein name [GenBank protein]).
Taxonomy ID: 202751
Lineage: cellular organisms; Bacteria; Bacillati; Bacillota; Bacilli; Caryophanales; Listeriaceae; Listeria; Listeria ivanovii
Glycoside Hydrolases (GH) in 51 proteins; GlycosylTransferases (GT) in 22 proteins; Carbohydrate Esterases (CE) in 3 proteins; Carbohydrate-Binding Modules (CBM) in 8 proteins

GH1
  JL52_14275 [AIS66630.1]
  JL52_00335 [AIS64111.1]
  JL52_01695 [AIS64342.1]
  JL52_01545 [AIS64314.1]
  JL52_01580 [AIS64321.1]
  JL52_13955 [AIS66569.1]
  JL52_04610 [AIS64874.1]
  JL52_00730 [AIS64182.1]
  JL52_01840 [AIS64369.1]
  JL52_02785 [AIS64546.1]
  JL52_14305 (fragment) [AIS66636.1]
GH3
  JL52_09020 [AIS65671.1]
  JL52_08225 [AIS65547.1]
GH4
  JL52_02510 [AIS64491.1]
  JL52_00645 [AIS64167.1]
  JL52_02580 [AIS64505.1]
  JL52_05615 [AIS65061.1]
GH13
  JL52_06390 [AIS65197.1]
  JL52_01525 [AIS64310.1]
  JL52_01035 [AIS64233.1]
  JL52_04295 [AIS64820.1]
  JL52_00200 [AIS64090.1]
  JL52_01520 [AIS64309.1]
GH18
  JL52_09810 [AIS65821.1]
GH18+CBM5
  JL52_00755 [AIS64186.1]
GH23
  JL52_03570 [AIS64690.1]
GH31
  JL52_01030 [AIS64232.1]
  JL52_01025 [AIS64231.1]
  JL52_13965 [AIS66735.1]
GH31+CBM35
  JL52_12415 [AIS66289.1]
GH38
  JL52_10495 [AIS65948.1]
  JL52_10490 [AIS65947.1]
GH65
  JL52_00165 [AIS64083.1]
  JL52_11090 [AIS66057.1]
GH73
  JL52_05435 [AIS65030.1]
  JL52_13220 [AIS66431.1]
  JL52_06090 [AIS65148.1]
  JL52_06085 [AIS65147.1]
  JL52_11500 [AIS66133.1]
GH73+CBM50+CBM50+CBM50
  JL52_13765 (MurA) [AIS66537.1]
GH85
  JL52_13235 [AIS66434.1]
  JL52_13230 (fragment) [AIS66433.1]
GH94
  JL52_09015 [AIS65670.1]
GH125
  JL52_10485 [AIS65946.1]
  JL52_02480 [AIS64485.1]
GH126
  JL52_09980 [AIS65850.1]
GH130
  JL52_04305 [AIS64822.1]
GH140
  JL52_05230 [AIS64991.1]
GH170
  JL52_08535 [AIS65602.1]
  JL52_08965 [AIS65660.1]
GT2
  JL52_05445 [AIS65032.1]
  JL52_03425 [AIS64661.1]
  JL52_05455 [AIS65034.1]
  JL52_02545 [AIS64498.1]
  JL52_05470 [AIS65037.1]
  JL52_04690 [AIS64888.1]
  JL52_01960 [AIS64393.1]
GT4
  JL52_13005 [AIS66398.1]
  JL52_13010 [AIS66399.1]
  JL52_13880 [AIS66558.1]
  JL52_13885 [AIS66559.1]
GT26
  JL52_12820 [AIS66362.1]
GT28
  JL52_10585 [AIS65966.1]
GT51
  JL52_11630 [AIS66159.1]
  JL52_09860 [AIS65830.1]
GT108
  JL52_04300 [AIS64821.1]
GT119
  JL52_05405 [AIS65025.1]
  JL52_13745 [AIS66534.1]
  JL52_12325 [AIS66274.1]
  JL52_12330 [AIS66275.1]
  JL52_13740 [AIS66533.1]
GT133
  JL52_13890 (fragment) [AIS66560.1]
CE4
  JL52_02065 [AIS64411.1]
  JL52_01940 [AIS64389.1]
CE9
  JL52_04835 [AIS64914.1]
CBM32+CBM32
  JL52_00650 [AIS64168.1]
CBM34+GH13
  JL52_11115 [AIS66062.1]
CBM50
  JL52_04405 [AIS64838.1]
CBM50+CBM50
  JL52_12825 [AIS66363.1]
CBM50+CBM50+CBM50
  JL52_02835 [AIS64556.1]